# Efferocytosis - Encephalitozoon romaleae
KEGG pathway ero04148
Organism: Encephalitozoon romaleae (Eukaryotes > Fungi > Fungi incertae sedis > Microsporidia)
Derived from the reference map by orthology, which does not show that the pathway is active here.
Class: Cellular Processes > Transport and catabolism

Interactions and regulation (reference wiring, genes placed by orthology)
* Key: -> activation, -| inhibition, => induced expression, =| repressed expression, --- binding, -+- dissociation, ..> indirect effect, -/- lost interaction, ... state change.
* EROM_060880 [DRS2] --- EROM_061440 [TMEM30]
* EROM_060880 [DRS2] ... Phosphatidylserine

Genes
* EROM_060290: zinc metallopeptidase [K06059; EC 3.4.24.86]
* EROM_060880: phospholipid-translocating P-type ATPase [K14802; EC 7.6.2.1]
* EROM_061440: Cdc50-like protein [K26935]
* EROM_080690: Rab5-like GTPase [K07889]
